Metabolic network seed_Opt158879_1 of Staphylococcus aureus (strain N315): one group of reactions.

- L-Proline:NADP+ 5-oxidoreductase (rxn00931): L-proline + NADP(+) <=> (S)-1-pyrroline-5-carboxylate + NADPH + 2 H(+) [cytoplasm]. Genes: peg.1379
- L-Proline:NAD+ 5-oxidoreductase (rxn00929): L-proline + NAD(+) <=> NADH + (S)-1-pyrroline-5-carboxylate + 2 H(+) [cytoplasm]. Genes: peg.1379
- 5-methyltetrahydrofolate:NAD+ oxidoreductase (rxn04954): NADH + (6R)-5,10-methylene-5,6,7,8-tetrahydrofolate + H(+) <=> (6S)-5-methyl-5,6,7,8-tetrahydrofolate + NAD(+) [cytoplasm]. Genes: peg.352
- 5-methyltetrahydrofolate:NADP+ oxidoreductase (rxn00910): (6R)-5,10-methylene-5,6,7,8-tetrahydrofolate + NADPH + H(+) <=> (6S)-5-methyl-5,6,7,8-tetrahydrofolate + NADP(+) [cytoplasm]. Genes: peg.352
- trans-4-Hydroxy-L-proline:(acceptor) oxidoreductase (rxn02359): FADH2 + 3 H(+) + (3R,5S)-1-pyrroline-3-hydroxy-5-carboxylate <=> FAD + trans-4-hydroxy-L-proline [cytoplasm]. Genes: peg.1636
- 5,6,7,8-tetrahydrobiopterin:NAD+ oxidoreductase (rxn01313): NADH + H(+) + (6R)-L-erythro-6,7-dihydrobiopterin <=> (6R)-L-erythro-5,6,7,8-tetrahydrobiopterin + NAD(+) [cytoplasm]. Genes: peg.2396
- 5,6,7,8-tetrahydrobiopterin:NADP+ oxidoreductase (rxn01314): (6R)-L-erythro-5,6,7,8-tetrahydrobiopterin + NADP(+) <=> NADPH + H(+) + (6R)-L-erythro-6,7-dihydrobiopterin [cytoplasm]. Genes: peg.2396
- 5,10-methylenetetrahydrofolate:NADP+ oxidoreductase (rxn00907): (6R)-5,10-methylene-5,6,7,8-tetrahydrofolate + NADP(+) <=> (6R)-5,10-methenyltetrahydrofolate + NADPH [cytoplasm]. Genes: peg.943
- 5,6,7,8-tetrahydrofolate:NADP+ oxidoreductase (rxn00686): (6S)-5,6,7,8-tetrahydrofolate + NADP(+) <=> NADPH + H(+) + 7,8-dihydrofolate [cytoplasm]. Genes: peg.1302
- Proline dehydrogenase (rxn09188): FADH2 + (S)-1-pyrroline-5-carboxylate + 3 H(+) <=> L-proline + FAD [cytoplasm]. Genes: peg.1636
- FMNH2:NADP+ oxidoreductase (rxn03975): FMN + NADPH => FMNH2 + NADP(+) + H(+) [cytoplasm]. Genes: peg.335
- FMNH2:NAD+ oxidoreductase (rxn03974): NADH + FMN => FMNH2 + NAD(+) + H(+) [cytoplasm]. Genes: peg.335
- dihydrofolate:NADP+ oxidoreductase (rxn01602): NADP(+) + 7,8-dihydrofolate <=> NADPH + H(+) + folate [cytoplasm]. Genes: peg.1302

Group: Oxidoreductases: acting on the CH-NH group of donors (EC 1.5)
